Organism: Vreelandella subterranea. Proteins placed by automatic annotation (unreviewed entries).

Sub-pathway: L-homoserine from L-aspartate
Step 1 of 3: aspartate kinase (EC 2.7.2.4). Genes: SAMN04487958_11358 (A0A1H9WA02)
  L-aspartate + ATP = 4-phospho-L-aspartate + ADP [RHEA:23776]
Step 2 of 3: aspartate-semialdehyde dehydrogenase (EC 1.2.1.11). Genes: asd (SAMN04487958_10990, A0A1H9VGD3)
  L-aspartate 4-semialdehyde + phosphate + NADP(+) = 4-phospho-L-aspartate + NADPH + H(+) [RHEA:24284]
Step 3 of 3: homoserine dehydrogenase (EC 1.1.1.3). Genes: SAMN04487958_106173 (A0A1H9U9T6)
  L-homoserine + NAD(+) = L-aspartate 4-semialdehyde + NADH + H(+) [RHEA:15757]

Sub-pathway: O-succinyl-L-homoserine from L-homoserine
Step 1 of 1: homoserine O-succinyltransferase (EC 2.3.1.46). Genes: metXS (SAMN04487958_1058, A0A1H9TH61)
  L-homoserine + succinyl-CoA = O-succinyl-L-homoserine + CoA [RHEA:22008]

Sub-pathway: L-homocysteine from O-succinyl-L-homoserine
Step 1 of 1. Genes: metZ (SAMN04487958_109101, A0A1H9VH39)
  O-succinyl-L-homoserine + hydrogen sulfide = L-homocysteine + succinate [RHEA:27826]

Sub-pathway: L-methionine from L-homocysteine (MetE route)
Step 1 of 1: 5-methyltetrahydropteroyltriglutamate--homocysteine S-methyltransferase (EC 2.1.1.14). Genes: metE (SAMN04487958_103251, A0A1H9SHK9)
  5-methyltetrahydropteroyltri-L-glutamate + L-homocysteine = tetrahydropteroyltri-L-glutamate + L-methionine [RHEA:21196]

Sub-pathway: L-methionine from L-homocysteine (MetH route)
Step 1 of 1: methionine synthase (EC 2.1.1.13). Genes: SAMN04487958_108117 (A0A1H9V542)
  (6S)-5-methyl-5,6,7,8-tetrahydrofolate + L-homocysteine = (6S)-5,6,7,8-tetrahydrofolate + L-methionine [RHEA:11172]

Pathway: L-methionine biosynthesis via de novo pathway (amino-acid biosynthesis) in Vreelandella subterranea.
